S-adenosyl-L-methionine biosynthesis in [Clostridium] clostridioforme 90A6

Class: Amino-acid biosynthesis. Proteins placed by automatic annotation (unreviewed entries).

Sub-pathway: S-adenosyl-L-methionine from L-methionine
Step 1 of 1: methionine adenosyltransferase (EC 2.5.1.6). Genes: metK (HMPREF1083_05411, R0CL35), metK (HMPREF1083_00110, R0DJZ3)
  L-methionine + ATP + H2O = S-adenosyl-L-methionine + phosphate + diphosphate [RHEA:21080]

Not placed at a step:
Other members. Genes: HMPREF1083_01068 (R0BSJ0)
